S-adenosyl-L-methionine biosynthesis in Falsiroseomonas bella

Class: Amino-acid biosynthesis. Proteins placed by automatic annotation (unreviewed entries).

Sub-pathway: S-adenosyl-L-methionine from L-methionine
Step 1 of 1: methionine adenosyltransferase (EC 2.5.1.6). Genes: metK (DFH01_04345, A0A317FLQ1)
  L-methionine + ATP + H2O = S-adenosyl-L-methionine + phosphate + diphosphate [RHEA:21080]
